RNA biosynthesis > transcriptional regulation (part 2 of 3)
Phyllostachys edulis, MapMan bin assignment (PLAZA 5.0)

Identifier: 15.5
Parent bin: RNA biosynthesis
Child terms with annotated genes: RNA biosynthesis > transcriptional regulation > C2C2 transcription factor superfamily (174); RNA biosynthesis > transcriptional regulation > transcription factor (E2F) (16); RNA biosynthesis > transcriptional regulation > transcription factor (EIL) (12); RNA biosynthesis > transcriptional regulation > transcription factor (GRAS) (142); RNA biosynthesis > transcriptional regulation > transcription factor (HSF) (54); RNA biosynthesis > transcriptional regulation > transcription factor (MADS/AGL) (112); RNA biosynthesis > transcriptional regulation > transcription factor (C2H2-ZF) (182); RNA biosynthesis > transcriptional regulation > transcription factor (C3H-ZF) (73); RNA biosynthesis > transcriptional regulation > transcription factor (NAC) (270); RNA biosynthesis > transcriptional regulation > transcription factor (SBP) (38); RNA biosynthesis > transcriptional regulation > transcription factor (TCP) (45); RNA biosynthesis > transcriptional regulation > MYB  transcription factor superfamily (382); RNA biosynthesis > transcriptional regulation > transcription factor (Trihelix) (40); RNA biosynthesis > transcriptional regulation > transcription factor (TUB) (26); RNA biosynthesis > transcriptional regulation > WRKY transcription factor activity (194); RNA biosynthesis > transcriptional regulation > transcription factor (ARR-B) (14); RNA biosynthesis > transcriptional regulation > transcription factor (AS2/LOB) (63); RNA biosynthesis > transcriptional regulation > transcription factor (ARID) (12); RNA biosynthesis > transcriptional regulation > transcription factor (CAMTA) (14); RNA biosynthesis > transcriptional regulation > transcription factor (ELF3) (3); RNA biosynthesis > transcriptional regulation > transcription factor (GeBP) (14); RNA biosynthesis > transcriptional regulation > transcription factor (PHD) (12); RNA biosynthesis > transcriptional regulation > Homeobox  transcription factor superfamily (217); RNA biosynthesis > transcriptional regulation > transcription factor (bHLH) (335); RNA biosynthesis > transcriptional regulation > transcription factor (S1Fa) (1); RNA biosynthesis > transcriptional regulation > transcription factor (BBR/BPC) (7); RNA biosynthesis > transcriptional regulation > transcription factor (BSD) (19); RNA biosynthesis > transcriptional regulation > transcription factor (VOZ) (4); RNA biosynthesis > transcriptional regulation > transcription factor (OFP) (86); RNA biosynthesis > transcriptional regulation > phosphatase-type transcription factor (DBP) (11); RNA biosynthesis > transcriptional regulation > transcription factor (BZR) (12); RNA biosynthesis > transcriptional regulation > transcription factor (LFY) (2); RNA biosynthesis > transcriptional regulation > transcription factor (LIM) (17); RNA biosynthesis > transcriptional regulation > bZIP  transcription factor superfamily (176); RNA biosynthesis > transcriptional regulation > transcription factor (HRT) (1); RNA biosynthesis > transcriptional regulation > transcription factor (PLATZ) (27); RNA biosynthesis > transcriptional regulation > transcription factor (ULT) (3); RNA biosynthesis > transcriptional regulation > transcription factor (TIFY) (29); RNA biosynthesis > transcriptional regulation > transcription factor (FRS/FRF) (63); RNA biosynthesis > transcriptional regulation > transcription factor (SRS) (9); RNA biosynthesis > transcriptional regulation > transcription factor (HUA2) (6); RNA biosynthesis > transcriptional regulation > transcription factor (DPB3) (3); RNA biosynthesis > transcriptional regulation > NF-Y transcription factor complex (58); RNA biosynthesis > transcriptional regulation > B3  transcription factor superfamily (102); RNA biosynthesis > transcriptional regulation > GRF-GIF transcription factor complex (29); RNA biosynthesis > transcriptional regulation > transcriptional repression (45); RNA biosynthesis > transcriptional regulation > transcriptional co-activator (BET/GTE) (19); RNA biosynthesis > transcriptional regulation > transcriptional co-activator (P15) (2); RNA biosynthesis > transcriptional regulation > transcriptional co-regulator (Pirin) (6); RNA biosynthesis > transcriptional regulation > NIN-like  transcription factor superfamily (24); RNA biosynthesis > transcriptional regulation > AP2/ERF  transcription factor superfamily (214); RNA biosynthesis > transcriptional regulation > AHL transcription factor superfamily (53); RNA biosynthesis > transcriptional regulation > transcription factor (TCX/CPP) (17)

RNA biosynthesis > transcriptional regulation > MYB  transcription factor superfamily, continued:
PH02Gene06490, PH02Gene06536, PH02Gene06565, PH02Gene06604, PH02Gene06777, PH02Gene07014, PH02Gene07479, PH02Gene07703, PH02Gene07727, PH02Gene08106, PH02Gene08204, PH02Gene08434, PH02Gene08546, PH02Gene09030, PH02Gene09101, PH02Gene09178, PH02Gene09524, PH02Gene09747, PH02Gene09749, PH02Gene09975, PH02Gene10199, PH02Gene10452, PH02Gene10494, PH02Gene10667, PH02Gene10668,
PH02Gene10839, PH02Gene11046, PH02Gene11222, PH02Gene11386, PH02Gene11403, PH02Gene11518, PH02Gene11643, PH02Gene11774, PH02Gene11804, PH02Gene12213, PH02Gene12343, PH02Gene12364, PH02Gene12389, PH02Gene12465, PH02Gene12586, PH02Gene12587, PH02Gene12595, PH02Gene12679, PH02Gene12731, PH02Gene12918, PH02Gene12949, PH02Gene13128, PH02Gene13179, PH02Gene13214, PH02Gene13428,
PH02Gene13508, PH02Gene13670, PH02Gene13796, PH02Gene13935, PH02Gene13954, PH02Gene14104, PH02Gene14155, PH02Gene14655, PH02Gene14708, PH02Gene14939, PH02Gene14941, PH02Gene15037, PH02Gene15230, PH02Gene15382, PH02Gene15413, PH02Gene15417, PH02Gene15472, PH02Gene15547, PH02Gene15596, PH02Gene15655, PH02Gene15810, PH02Gene15829, PH02Gene15844, PH02Gene15930, PH02Gene16261,
PH02Gene16333, PH02Gene16662, PH02Gene16674, PH02Gene16763, PH02Gene16905, PH02Gene16974, PH02Gene17104, PH02Gene17108, PH02Gene17229, PH02Gene17440, PH02Gene17445, PH02Gene17776, PH02Gene17790, PH02Gene18005, PH02Gene18013, PH02Gene18184, PH02Gene18189, PH02Gene18419, PH02Gene18662, PH02Gene18682, PH02Gene18738, PH02Gene18997, PH02Gene19139, PH02Gene19293, PH02Gene19523,
PH02Gene19710, PH02Gene19971, PH02Gene20034, PH02Gene20063, PH02Gene20221, PH02Gene20517, PH02Gene20571, PH02Gene20627, PH02Gene20643, PH02Gene20712, PH02Gene20713, PH02Gene20968, PH02Gene20991, PH02Gene21002, PH02Gene21105, PH02Gene21975, PH02Gene22134, PH02Gene22145, PH02Gene22330, PH02Gene22377, PH02Gene22400, PH02Gene22450, PH02Gene22762, PH02Gene22915, PH02Gene23449,
PH02Gene23771, PH02Gene24097, PH02Gene24105, PH02Gene24156, PH02Gene24502, PH02Gene25004, PH02Gene25133, PH02Gene25151, PH02Gene25206, PH02Gene25255, PH02Gene25345, PH02Gene25347, PH02Gene25504, PH02Gene25693, PH02Gene25898, PH02Gene26163, PH02Gene26233, PH02Gene26296, PH02Gene26363, PH02Gene26882, PH02Gene26888, PH02Gene26889, PH02Gene27043, PH02Gene27044, PH02Gene27140,
PH02Gene27205, PH02Gene27212, PH02Gene27364, PH02Gene27506, PH02Gene27526, PH02Gene27555, PH02Gene27841, PH02Gene28390, PH02Gene28447, PH02Gene28673, PH02Gene28699, PH02Gene28701, PH02Gene28798, PH02Gene28955, PH02Gene29006, PH02Gene29053, PH02Gene29058, PH02Gene29139, PH02Gene29200, PH02Gene29225, PH02Gene29248, PH02Gene29288, PH02Gene29378, PH02Gene29434, PH02Gene29515,
PH02Gene29742, PH02Gene29745, PH02Gene29763, PH02Gene29793, PH02Gene29928, PH02Gene30127, PH02Gene30665, PH02Gene31021, PH02Gene31126, PH02Gene31338, PH02Gene31429, PH02Gene31556, PH02Gene31703, PH02Gene31704, PH02Gene31811, PH02Gene31863, PH02Gene32352, PH02Gene32472, PH02Gene32551, PH02Gene32617, PH02Gene32667, PH02Gene32674, PH02Gene32703, PH02Gene33001, PH02Gene33113,
PH02Gene33136, PH02Gene33240, PH02Gene33260, PH02Gene33296, PH02Gene33371, PH02Gene33586, PH02Gene33593, PH02Gene33665, PH02Gene33670, PH02Gene33671, PH02Gene34150, PH02Gene34242, PH02Gene34327, PH02Gene34333, PH02Gene34464, PH02Gene34522, PH02Gene34704, PH02Gene34753, PH02Gene34821, PH02Gene35018, PH02Gene35128, PH02Gene35312, PH02Gene35342, PH02Gene35782, PH02Gene36110,
PH02Gene36543, PH02Gene36544, PH02Gene36545, PH02Gene36622, PH02Gene36756, PH02Gene36868, PH02Gene37147, PH02Gene37520, PH02Gene37573, PH02Gene38026, PH02Gene38080, PH02Gene38298, PH02Gene38509, PH02Gene38512, PH02Gene38600, PH02Gene38655, PH02Gene38769, PH02Gene38862, PH02Gene39001, PH02Gene39132, PH02Gene39265, PH02Gene39271, PH02Gene39284, PH02Gene39325, PH02Gene39580,
PH02Gene39615, PH02Gene39783, PH02Gene39987, PH02Gene40051, PH02Gene40183, PH02Gene40271, PH02Gene40631, PH02Gene40677, PH02Gene40793, PH02Gene40923, PH02Gene40965, PH02Gene41658, PH02Gene41726, PH02Gene41736, PH02Gene42135, PH02Gene42198, PH02Gene42224, PH02Gene42516, PH02Gene42533, PH02Gene42607, PH02Gene43019, PH02Gene43476, PH02Gene44127, PH02Gene44186, PH02Gene44346,
PH02Gene44404, PH02Gene44618, PH02Gene44871, PH02Gene45049, PH02Gene45076, PH02Gene45178, PH02Gene45340, PH02Gene45373, PH02Gene45410, PH02Gene45518, PH02Gene45524, PH02Gene45566, PH02Gene45673, PH02Gene45861, PH02Gene45947, PH02Gene46176, PH02Gene46354, PH02Gene46403, PH02Gene46454, PH02Gene46773, PH02Gene46776, PH02Gene47130, PH02Gene47272, PH02Gene47383, PH02Gene47465,
PH02Gene47527, PH02Gene47557, PH02Gene47865, PH02Gene48324, PH02Gene49306, PH02Gene50002, PH02Gene50223

RNA biosynthesis > transcriptional regulation > transcription factor (Trihelix) (40):
PH02Gene39661, PH02Gene27433, PH02Gene09303, PH02Gene05682, PH02Gene32326, PH02Gene22700, PH02Gene00052, PH02Gene36561, PH02Gene05698, PH02Gene30385, PH02Gene19862, PH02Gene04363, PH02Gene02148, PH02Gene02024, PH02Gene25336, PH02Gene11330, PH02Gene30834, PH02Gene10389, PH02Gene01380, PH02Gene00957, PH02Gene06157, PH02Gene29328, PH02Gene33254, PH02Gene03240, PH02Gene26172,
PH02Gene02026, PH02Gene12959, PH02Gene05708, PH02Gene25230, PH02Gene35502, PH02Gene38247, PH02Gene22946, PH02Gene02883, PH02Gene40692, PH02Gene03764, PH02Gene10185, PH02Gene50186, PH02Gene09389, PH02Gene21385, PH02Gene04275

RNA biosynthesis > transcriptional regulation > transcription factor (TUB) (26):
- PH02Gene00250
- PH02Gene00796
- PH02Gene04277
- PH02Gene04817
- PH02Gene07975
- PH02Gene08508
- PH02Gene10443
- PH02Gene11476
- PH02Gene13357
- PH02Gene17593
- PH02Gene20140
- PH02Gene22036
- PH02Gene22346
- PH02Gene22669
- PH02Gene22949
- PH02Gene24074
- PH02Gene24783
- PH02Gene26461
- PH02Gene34209
- PH02Gene34395
- PH02Gene34559
- PH02Gene37239
- PH02Gene38198
- PH02Gene40280
- PH02Gene42080
- PH02Gene50629

RNA biosynthesis > transcriptional regulation > WRKY transcription factor activity (194):
PH02Gene17716, PH02Gene04342, PH02Gene12414, PH02Gene11977, PH02Gene27314, PH02Gene28916, PH02Gene05915, PH02Gene35136, PH02Gene25808, PH02Gene37716, PH02Gene40513, PH02Gene08918, PH02Gene21468, PH02Gene11076, PH02Gene03786, PH02Gene32228, PH02Gene08758, PH02Gene05919, PH02Gene42860, PH02Gene03693, PH02Gene02275, PH02Gene20956, PH02Gene11839, PH02Gene38981, PH02Gene03425,
PH02Gene27461, PH02Gene47076, PH02Gene11119, PH02Gene39950, PH02Gene17913, PH02Gene04800, PH02Gene48629, PH02Gene39201, PH02Gene33923, PH02Gene13754, PH02Gene25215, PH02Gene38754, PH02Gene05914, PH02Gene02501, PH02Gene13767, PH02Gene17461, PH02Gene14513, PH02Gene41332, PH02Gene22236, PH02Gene05533, PH02Gene33404, PH02Gene20248, PH02Gene25488, PH02Gene30731, PH02Gene49262,
PH02Gene46266, PH02Gene10171, PH02Gene04998, PH02Gene21673, PH02Gene02002, PH02Gene05050, PH02Gene19213, PH02Gene03694, PH02Gene26143, PH02Gene04897, PH02Gene46780, PH02Gene43536, PH02Gene41149, PH02Gene30780, PH02Gene06791, PH02Gene38397, PH02Gene35878, PH02Gene21376, PH02Gene33364, PH02Gene20963, PH02Gene38400, PH02Gene18077, PH02Gene34014, PH02Gene47337, PH02Gene09024,
PH02Gene11970, PH02Gene01337, PH02Gene42845, PH02Gene20416, PH02Gene17280, PH02Gene03660, PH02Gene17529, PH02Gene05913, PH02Gene04313, PH02Gene21320, PH02Gene37557, PH02Gene32638, PH02Gene43253, PH02Gene04207, PH02Gene48613, PH02Gene39644, PH02Gene24874, PH02Gene15365, PH02Gene07552, PH02Gene30854, PH02Gene09252, PH02Gene42220, PH02Gene15084, PH02Gene12894, PH02Gene31580,
PH02Gene18940, PH02Gene48561, PH02Gene03421, PH02Gene40533, PH02Gene01351, PH02Gene45939, PH02Gene06792, PH02Gene25907, PH02Gene13855, PH02Gene11976, PH02Gene24182, PH02Gene44263, PH02Gene26084, PH02Gene18801, PH02Gene38398, PH02Gene27617, PH02Gene38724, PH02Gene08794, PH02Gene21679, PH02Gene28980, PH02Gene05917, PH02Gene10066, PH02Gene15105, PH02Gene39492, PH02Gene46427,
PH02Gene27223, PH02Gene03691, PH02Gene42437, PH02Gene19350, PH02Gene34917, PH02Gene38399, PH02Gene03692, PH02Gene18114, PH02Gene40401, PH02Gene29622, PH02Gene14732, PH02Gene33405, PH02Gene17717, PH02Gene05332, PH02Gene24666, PH02Gene41150, PH02Gene04016, PH02Gene17694, PH02Gene08000, PH02Gene02231, PH02Gene13316, PH02Gene05532, PH02Gene27064, PH02Gene01152, PH02Gene17981,
PH02Gene05916, PH02Gene43896, PH02Gene35824, PH02Gene27067, PH02Gene16328, PH02Gene40340, PH02Gene06276, PH02Gene14050, PH02Gene34291, PH02Gene38396, PH02Gene45757, PH02Gene20429, PH02Gene17528, PH02Gene24557, PH02Gene00005, PH02Gene38533, PH02Gene04232, PH02Gene06747, PH02Gene42588, PH02Gene47843, PH02Gene04244, PH02Gene16479, PH02Gene31367, PH02Gene45331, PH02Gene38989,
PH02Gene40347, PH02Gene31845, PH02Gene45458, PH02Gene45853, PH02Gene24875, PH02Gene26925, PH02Gene36616, PH02Gene38395, PH02Gene15945, PH02Gene42844, PH02Gene25485, PH02Gene48110, PH02Gene06275, PH02Gene17218, PH02Gene04352, PH02Gene43562, PH02Gene15010, PH02Gene38746, PH02Gene41456

RNA biosynthesis > transcriptional regulation > transcription factor (ARR-B) (14):
- PH02Gene30734
- PH02Gene11687
- PH02Gene29316
- PH02Gene33414
- PH02Gene26606
- PH02Gene21205
- PH02Gene49758
- PH02Gene13861
- PH02Gene09447
- PH02Gene11768
- PH02Gene04797
- PH02Gene44091
- PH02Gene18336
- PH02Gene13612

RNA biosynthesis > transcriptional regulation > transcription factor (AS2/LOB) (63):
PH02Gene00094, PH02Gene00551, PH02Gene00718, PH02Gene03608, PH02Gene03609, PH02Gene03666, PH02Gene04162, PH02Gene04387, PH02Gene06695, PH02Gene06893, PH02Gene07094, PH02Gene07923, PH02Gene10461, PH02Gene10736, PH02Gene10926, PH02Gene11011, PH02Gene11012, PH02Gene12829, PH02Gene13066, PH02Gene14134, PH02Gene15546, PH02Gene15982, PH02Gene16270, PH02Gene16642, PH02Gene17288,
PH02Gene18619, PH02Gene18918, PH02Gene19411, PH02Gene20213, PH02Gene22099, PH02Gene22181, PH02Gene22183, PH02Gene22644, PH02Gene23308, PH02Gene25030, PH02Gene25678, PH02Gene25718, PH02Gene26300, PH02Gene26735, PH02Gene26797, PH02Gene27319, PH02Gene28345, PH02Gene29604, PH02Gene30227, PH02Gene32403, PH02Gene35317, PH02Gene36754, PH02Gene37745, PH02Gene39836, PH02Gene40936,
PH02Gene41745, PH02Gene42286, PH02Gene42415, PH02Gene43128, PH02Gene43858, PH02Gene44004, PH02Gene44094, PH02Gene44534, PH02Gene47164, PH02Gene49654, PH02Gene49769, PH02Gene50136, PH02Gene50302

RNA biosynthesis > transcriptional regulation > transcription factor (ARID) (12):
PH02Gene12186, PH02Gene14848, PH02Gene16794, PH02Gene22835, PH02Gene28889, PH02Gene32908, PH02Gene34044, PH02Gene34381, PH02Gene37580, PH02Gene44633, PH02Gene49942, PH02Gene50599

RNA biosynthesis > transcriptional regulation > transcription factor (CAMTA) (14):
PH02Gene15267 PH02Gene13100 PH02Gene50994 PH02Gene05448 PH02Gene40726 PH02Gene37813 PH02Gene07259 PH02Gene36566 PH02Gene05785 PH02Gene08544 PH02Gene18220 PH02Gene14953 PH02Gene16049 PH02Gene42704

RNA biosynthesis > transcriptional regulation > transcription factor (ELF3) (3):
PH02Gene22166, PH02Gene33473, PH02Gene30219

RNA biosynthesis > transcriptional regulation > transcription factor (GeBP) (14):
PH02Gene02436, PH02Gene02507, PH02Gene07721, PH02Gene08801, PH02Gene13915, PH02Gene21669, PH02Gene22085, PH02Gene28971, PH02Gene36719, PH02Gene37008, PH02Gene38699, PH02Gene39124, PH02Gene43088, PH02Gene47940

RNA biosynthesis > transcriptional regulation > transcription factor (PHD) (12):
- PH02Gene07849
- PH02Gene21257
- PH02Gene18625
- PH02Gene34998
- PH02Gene13482
- PH02Gene19557
- PH02Gene20897
- PH02Gene46184
- PH02Gene03008
- PH02Gene09839
- PH02Gene34085
- PH02Gene35680

RNA biosynthesis > transcriptional regulation > Homeobox  transcription factor superfamily (217):
PH02Gene00003, PH02Gene00399, PH02Gene00476, PH02Gene00569, PH02Gene00786, PH02Gene00888, PH02Gene00891, PH02Gene00975, PH02Gene01284, PH02Gene01359, PH02Gene01504, PH02Gene01585, PH02Gene01862, PH02Gene01903, PH02Gene01982, PH02Gene02022, PH02Gene02489, PH02Gene02601, PH02Gene02749, PH02Gene02905, PH02Gene03011, PH02Gene03325, PH02Gene03707, PH02Gene03913, PH02Gene04251,
PH02Gene04354, PH02Gene04456, PH02Gene04791, PH02Gene05157, PH02Gene05225, PH02Gene05329, PH02Gene05406, PH02Gene05456, PH02Gene05933, PH02Gene06132, PH02Gene06134, PH02Gene06220, PH02Gene06779, PH02Gene06780, PH02Gene07226, PH02Gene07503, PH02Gene07610, PH02Gene07680, PH02Gene07709, PH02Gene08125, PH02Gene08191, PH02Gene09394, PH02Gene09575, PH02Gene10140, PH02Gene11383,
PH02Gene11412, PH02Gene11465, PH02Gene11634, PH02Gene11822, PH02Gene12098, PH02Gene12434, PH02Gene12436, PH02Gene12984, PH02Gene13321, PH02Gene13429, PH02Gene13649, PH02Gene13721, PH02Gene13766, PH02Gene13846, PH02Gene13867, PH02Gene14245, PH02Gene14689, PH02Gene15103, PH02Gene15279, PH02Gene15294, PH02Gene15691, PH02Gene15692, PH02Gene15733, PH02Gene15929, PH02Gene16234,
PH02Gene16470, PH02Gene17085, PH02Gene17543, PH02Gene17907, PH02Gene18003, PH02Gene18664, PH02Gene18864, PH02Gene18943, PH02Gene19151, PH02Gene19423, PH02Gene19524, PH02Gene19870, PH02Gene20273, PH02Gene20274, PH02Gene20408, PH02Gene20551, PH02Gene20655, PH02Gene20967, PH02Gene21142, PH02Gene21364, PH02Gene21473, PH02Gene22030, PH02Gene22266, PH02Gene22367, PH02Gene22408,
PH02Gene22464, PH02Gene22578, PH02Gene22684, PH02Gene22720, PH02Gene23070, PH02Gene23280, PH02Gene23946, PH02Gene23948, PH02Gene23987, PH02Gene24136, PH02Gene24279, PH02Gene24329, PH02Gene24342, PH02Gene24750, PH02Gene24761, PH02Gene25222, PH02Gene25238, PH02Gene25505, PH02Gene25890, PH02Gene25953, PH02Gene26045, PH02Gene26181, PH02Gene26214, PH02Gene26384, PH02Gene26451,
PH02Gene26538, PH02Gene26728, PH02Gene26729, PH02Gene26730, PH02Gene27042, PH02Gene27351, PH02Gene27744, PH02Gene27789, PH02Gene27837, PH02Gene28143, PH02Gene28518, PH02Gene28797, PH02Gene29329, PH02Gene29403, PH02Gene29693, PH02Gene29978, PH02Gene30622, PH02Gene30717, PH02Gene30737, PH02Gene30743, PH02Gene30832, PH02Gene31683, PH02Gene31820, PH02Gene31875, PH02Gene31932,
PH02Gene32116, PH02Gene32186, PH02Gene32212, PH02Gene32607, PH02Gene32857, PH02Gene32858, PH02Gene33968, PH02Gene34370, PH02Gene34818, PH02Gene35039, PH02Gene35267, PH02Gene35357, PH02Gene35500, PH02Gene35804, PH02Gene36015, PH02Gene36575, PH02Gene37115, PH02Gene37175, PH02Gene37177, PH02Gene37222, PH02Gene37296, PH02Gene37410, PH02Gene37778, PH02Gene37876, PH02Gene37932,
PH02Gene38176, PH02Gene38420, PH02Gene38521, PH02Gene38765, PH02Gene39080, PH02Gene39269, PH02Gene39538, PH02Gene39553, PH02Gene39909, PH02Gene40057, PH02Gene40185, PH02Gene40432, PH02Gene40811, PH02Gene40879, PH02Gene42041, PH02Gene42311, PH02Gene42653, PH02Gene42726, PH02Gene43129, PH02Gene43279, PH02Gene43590, PH02Gene43839, PH02Gene44184, PH02Gene44235, PH02Gene45309,
PH02Gene45521, PH02Gene45662, PH02Gene46245, PH02Gene46434, PH02Gene46615, PH02Gene46847, PH02Gene46931, PH02Gene47128, PH02Gene47747, PH02Gene47852, PH02Gene48393, PH02Gene48892, PH02Gene49009, PH02Gene49162, PH02Gene49381, PH02Gene50054, PH02Gene50900

RNA biosynthesis > transcriptional regulation > transcription factor (bHLH) (335):
PH02Gene00148, PH02Gene00548, PH02Gene00664, PH02Gene00810, PH02Gene00843, PH02Gene00899, PH02Gene01034, PH02Gene01188, PH02Gene01251, PH02Gene01255, PH02Gene01273, PH02Gene01294, PH02Gene01520, PH02Gene01651, PH02Gene01802, PH02Gene02267, PH02Gene02295, PH02Gene02465, PH02Gene02468, PH02Gene02608, PH02Gene02660, PH02Gene02777, PH02Gene02933, PH02Gene02998, PH02Gene03070,
PH02Gene03201, PH02Gene03819, PH02Gene04304, PH02Gene04563, PH02Gene04604, PH02Gene04678, PH02Gene04824, PH02Gene04905, PH02Gene04922, PH02Gene05457, PH02Gene05651, PH02Gene05727, PH02Gene05834, PH02Gene05925, PH02Gene05952, PH02Gene05955, PH02Gene06123, PH02Gene06269, PH02Gene06323, PH02Gene06344, PH02Gene06511, PH02Gene06521, PH02Gene06740, PH02Gene06755, PH02Gene06790,
PH02Gene06900, PH02Gene07105, PH02Gene07137, PH02Gene07293, PH02Gene07417, PH02Gene07507, PH02Gene07629, PH02Gene07652, PH02Gene07769, PH02Gene07770, PH02Gene08142, PH02Gene08218, PH02Gene08257, PH02Gene08513, PH02Gene08560, PH02Gene08636, PH02Gene08663, PH02Gene08673, PH02Gene08696, PH02Gene08772, PH02Gene09387, PH02Gene09467, PH02Gene09593, PH02Gene09613, PH02Gene10010,
PH02Gene10205, PH02Gene10215, PH02Gene10314, PH02Gene10750, PH02Gene10847, PH02Gene11069, PH02Gene11136, PH02Gene11348, PH02Gene11379, PH02Gene11502, PH02Gene11659, PH02Gene11694, PH02Gene11847, PH02Gene11897, PH02Gene12072, PH02Gene12145, PH02Gene12146, PH02Gene12148, PH02Gene12445, PH02Gene12659, PH02Gene12690, PH02Gene12875, PH02Gene13062, PH02Gene13165, PH02Gene13166,
PH02Gene13277, PH02Gene13401, PH02Gene13739, PH02Gene13835, PH02Gene13850, PH02Gene14024, PH02Gene14036, PH02Gene14292, PH02Gene14501, PH02Gene14551, PH02Gene14795, PH02Gene14919, PH02Gene15016, PH02Gene15280, PH02Gene15304, PH02Gene15374, PH02Gene15410, PH02Gene15444, PH02Gene15574, PH02Gene15738, PH02Gene15769, PH02Gene15835, PH02Gene15858, PH02Gene15974, PH02Gene16164,
PH02Gene16165, PH02Gene16166, PH02Gene16171, PH02Gene16207, PH02Gene16450, PH02Gene16672, PH02Gene16777, PH02Gene16984, PH02Gene17142, PH02Gene17238, PH02Gene17666, PH02Gene18022, PH02Gene18340, PH02Gene18434, PH02Gene18574, PH02Gene18761, PH02Gene18860, PH02Gene18879, PH02Gene19156, PH02Gene19251, PH02Gene19328, PH02Gene19634, PH02Gene19651, PH02Gene19669, PH02Gene19685,
PH02Gene19851, PH02Gene19876, PH02Gene19917, PH02Gene20005, PH02Gene20306, PH02Gene20519, PH02Gene20800, PH02Gene21058, PH02Gene21080, PH02Gene21126, PH02Gene21144, PH02Gene21211, PH02Gene21233, PH02Gene21534, PH02Gene21542, PH02Gene21647, PH02Gene21835, PH02Gene21913, PH02Gene21949, PH02Gene22000, PH02Gene22034, PH02Gene22061, PH02Gene22167, PH02Gene22432, PH02Gene22814,
PH02Gene22948, PH02Gene23000, PH02Gene23095, PH02Gene23154, PH02Gene23403, PH02Gene23610, PH02Gene23611, PH02Gene23616, PH02Gene23710, PH02Gene23845, PH02Gene23850, PH02Gene23885, PH02Gene23890, PH02Gene23919, PH02Gene23936, PH02Gene23954, PH02Gene23981, PH02Gene24047, PH02Gene24124, PH02Gene24225, PH02Gene24307, PH02Gene24376, PH02Gene24494, PH02Gene24674, PH02Gene24980,
PH02Gene25034, PH02Gene25375, PH02Gene25664, PH02Gene25730, PH02Gene25847, PH02Gene26129, PH02Gene26138, PH02Gene26156, PH02Gene26398, PH02Gene26623, PH02Gene26739, PH02Gene27033, PH02Gene27295, PH02Gene27301, PH02Gene27370, PH02Gene27544, PH02Gene27580, PH02Gene27646, PH02Gene27747, PH02Gene27873, PH02Gene27875, PH02Gene27932, PH02Gene28096, PH02Gene28274, PH02Gene28311,
PH02Gene28323, PH02Gene28505, PH02Gene28685, PH02Gene29179, PH02Gene29306, PH02Gene29466, PH02Gene29597, PH02Gene29690, PH02Gene29836, PH02Gene30019, PH02Gene30062, PH02Gene30239, PH02Gene30384, PH02Gene30671, PH02Gene30744, PH02Gene30779, PH02Gene30968, PH02Gene31132, PH02Gene31267, PH02Gene31426, PH02Gene31438, PH02Gene31504, PH02Gene33069, PH02Gene33077, PH02Gene33078,
PH02Gene33251, PH02Gene33394, PH02Gene33649, PH02Gene33737, PH02Gene33961, PH02Gene33989, PH02Gene33993, PH02Gene34071, PH02Gene34551, PH02Gene34631, PH02Gene34980, PH02Gene35042, PH02Gene35044, PH02Gene35069, PH02Gene35213, PH02Gene35815, PH02Gene36194, PH02Gene36263, PH02Gene36573, PH02Gene36578, PH02Gene36837, PH02Gene36869, PH02Gene36906, PH02Gene37040, PH02Gene37241,
PH02Gene37295, PH02Gene37496, PH02Gene37952, PH02Gene38039, PH02Gene38357, PH02Gene38490, PH02Gene38717, PH02Gene39053, PH02Gene39402, PH02Gene39425, PH02Gene39588, PH02Gene39600, PH02Gene39864, PH02Gene39969, PH02Gene40037, PH02Gene40932, PH02Gene41032, PH02Gene41484, PH02Gene41723, PH02Gene41777, PH02Gene41937, PH02Gene42179, PH02Gene42446, PH02Gene42753, PH02Gene42843
